TRNA-queuosine biosynthesis in Levilactobacillus bambusae

Class: tRNA modification. Proteins placed by automatic annotation (unreviewed entries).

Member: tRNA-guanosine(34) preQ1 transglycosylase (EC 2.4.2.29). Genes: tgt (DCM90_09060, A0A2V1MWY2)
  7-aminomethyl-7-carbaguanine + guanosine(34) in tRNA = 7-aminomethyl-7-carbaguanosine(34) in tRNA + guanine [RHEA:24104]
